Glycolysis in Eremothecium cymbalariae DBVPG#7215

Class: Carbohydrate degradation. Proteins placed by automatic annotation (unreviewed entries).

Sub-pathway: D-glyceraldehyde 3-phosphate and glycerone phosphate from D-glucose
Step 1 of 4: hexokinase (EC 2.7.1.1). Genes: Ecym_6001 (G8JUT0)
  a D-hexose + ATP = a D-hexose 6-phosphate + ADP + H(+) [RHEA:22740]
  D-fructose + ATP = D-fructose 6-phosphate + ADP + H(+) [RHEA:16125]
Step 2 of 4: glucose-6-phosphate isomerase (EC 5.3.1.9). Genes: pgi (Ecym_7041, G8JVN2)
  alpha-D-glucose 6-phosphate = beta-D-fructose 6-phosphate [RHEA:11816]
Step 3 of 4: 6-phosphofructokinase (EC 2.7.1.11). Genes: Ecym_2114 (G8JPL8), Ecym_3522 (G8JQL6)
  beta-D-fructose 6-phosphate + ATP = beta-D-fructose 1,6-bisphosphate + ADP + H(+) [RHEA:16109]
Step 4 of 4: fructose-bisphosphate aldolase (EC 4.1.2.13). Genes: Ecym_4569 (G8JS80)
  beta-D-fructose 1,6-bisphosphate = D-glyceraldehyde 3-phosphate + dihydroxyacetone phosphate [RHEA:14729]

Sub-pathway: D-glyceraldehyde 3-phosphate from glycerone phosphate
Step 1 of 1: triose-phosphate isomerase (EC 5.3.1.1). Genes: Ecym_2666 (G8JNV1)
  D-glyceraldehyde 3-phosphate = dihydroxyacetone phosphate [RHEA:18585]

Sub-pathway: pyruvate from D-glyceraldehyde 3-phosphate
Step 1 of 5: glyceraldehyde-3-phosphate dehydrogenase (phosphorylating) (EC 1.2.1.12); glyceraldehyde-3-phosphate dehydrogenase (NAD(P)(+)) (phosphorylating) (EC 1.2.1.59). Genes: Ecym_5330 (I6NDE7)
  D-glyceraldehyde 3-phosphate + phosphate + NAD(+) = (2R)-3-phospho-glyceroyl phosphate + NADH + H(+) [RHEA:10300]
Step 3 of 5: phosphoglycerate mutase (2,3-diphosphoglycerate-dependent) (EC 5.4.2.11); phosphoglycerate mutase (2,3-diphosphoglycerate-independent) (EC 5.4.2.12). Genes: Ecym_8244 (G8JXF4), Ecym_5246 (I6ND71)
  (2R)-2-phosphoglycerate = (2R)-3-phosphoglycerate [RHEA:15901]
Step 4 of 5: phosphopyruvate hydratase (EC 4.2.1.11). Genes: Ecym_5102 (I6NCU3)
  (2R)-2-phosphoglycerate = phosphoenolpyruvate + H2O [RHEA:10164]
Step 5 of 5: pyruvate kinase (EC 2.7.1.40). Genes: Ecym_5053 (I6NCQ2)
  pyruvate + ATP = phosphoenolpyruvate + ADP + H(+) [RHEA:18157]

Not placed at a step:
Other members. Genes: Ecym_1038 (G8JM36), Ecym_1144 (G8JMP1)
